Path2Models BMID000000141477: Glycosphingolipid biosynthesis - ganglio series
Organism: Tuber melanosporum (strain Mel28)
2 reactions and 1 gene.
The model assigns no subsystems; reactions are grouped by the KEGG pathway of their KEGG reaction, so a group may be only a fragment of its pathway. Arrows are two-way because the pipeline did not curate directions.

1. (N-Acetylneuraminyl)-galactosylglucosylceramide N-acetylgalactosaminyltransferase, EC 2.4.1.165, 2.4.1.92
   H(+) + UDP + beta-D-GalNAc-(1->4)-[alpha-Neu5Ac-(2->3)]-beta-D-Gal-(1->4)-beta-D-Glc-(1<->1')-Cer <=> UDP-N-acetyl-alpha-D-galactosamine + alpha-N-acetylneuraminyl-(2->3)-alpha-D-galactosyl-(1->4)-beta-D-glucosyl-(1<->1)-ceramide  (intracellular)
   Genes: GSTUM_00006876001

2. N-Acetyl-D-galactosaminyl-(N-acetylneuraminyl)-D-galactosyl-D- glucosylceramide N-acetylhexosaminohydrolase, EC 3.2.1.52
   H2O + beta-D-GalNAc-(1->4)-[alpha-Neu5Ac-(2->3)]-beta-D-Gal-(1->4)-beta-D-Glc-(1<->1')-Cer <=> N-acetyl-D-galactosamine + alpha-N-acetylneuraminyl-(2->3)-alpha-D-galactosyl-(1->4)-beta-D-glucosyl-(1<->1)-ceramide  (intracellular)
   Genes: GSTUM_00006876001